# Protein homeostasis > proteolysis > metallopeptidase activities > aminopeptidase activities > M24-class methionyl aminopeptidase (MAP1)

Organism: Zoysia japonica ssp. nagirizaki
Source: MapMan bin assignment (PLAZA 5.0)

Genes assigned to this bin (2):
- Zjn_sc00001.1.g08870.1.sm.mkhc
- Zjn_sc00142.1.g00580.1.sm.mk

Identifier: 19.4.5.6.1
Parent bin: Protein homeostasis > proteolysis > metallopeptidase activities > aminopeptidase activities
